One subsystem of EMBL GEMs Rhodomicrobium vannielii ATCC 17100, a genome-scale metabolic model of Rhodomicrobium vannielii ATCC 17100: 5 reactions and 9 genes.
The model file names no subsystems; reactions are grouped by the subsystem or pathway that their identifiers have in BiGG, VMH, KEGG or MetaCyc, so a group may be only a fragment of its pathway.

- CO2 + 5,10-Methylenetetrahydrofolate + NADH + Ammonium → Glycine + NAD+ + 5,6,7,8-Tetrahydrofolate in the cytosol. GLYCL 2 (EC 2.1.2.10), encoded by WP_013417730.1.
- CO2 + H2O ⇌ Carbonic acid in the cytosol. Carboxylic acid dissociation, encoded by WP_013419299.1.
- 16 ATP + 16 H2O + 4 Ferredoxin (reduced form 4:2) + Nitrogen → 16 ADP + 6 H+ + H2 + 2 Ammonium + 16 Phosphate + 4 Ferredoxin (oxidized form 4:2) in the cytosol. Nitrogenase, encoded by WP_013419575.1 and WP_013419576.1 and WP_013419577.1 and WP_013419578.1 and WP_013419583.1 and WP_013420982.1 and WP_041788849.1.
- Menaquinol 8 [cytosol] + Nitrate [periplasm] → Menaquinone 8 [cytosol] + H2O [periplasm] + Nitrite [periplasm]. Nitrate reductase (Menaquinol-8) (periplasm) (EC 1.7.99.4), no gene assigned.
- 3 Menaquinol 8 [cytosol] + 2 H+ [periplasm] + Nitrite [periplasm] → 3 Menaquinone 8 [cytosol] + 2 H2O [periplasm] + Ammonium [periplasm]. Nitrite Reductase (Menaquinole-8, periplasm), no gene assigned.

Genes: WP_013417730.1, WP_013419299.1, WP_013419575.1, WP_013419576.1, WP_013419577.1, WP_013419578.1, WP_013419583.1, WP_013420982.1, WP_041788849.1

Subsystem: Nitrogen metabolism